# Carbohydrate metabolism > oxidative pentose phosphate pathway > non-oxidative phase

Organism: Triticum aestivum
Source: MapMan bin assignment (PLAZA 5.0)

Carbohydrate metabolism > oxidative pentose phosphate pathway > non-oxidative phase > ribose 5-phosphate isomerase (5):
LOC123052694, LOC123053042, LOC123135816, LOC123143347, LOC123188559

Carbohydrate metabolism > oxidative pentose phosphate pathway > non-oxidative phase > ribulose-phosphate 3-epimerase (3):
- LOC123104304 (ribulose-phosphate 3-epimerase, cytoplasmic isoform)
- LOC123112560 (ribulose-phosphate 3-epimerase, cytoplasmic isoform)
- LOC123122059 (ribulose-phosphate 3-epimerase, cytoplasmic isoform)

Carbohydrate metabolism > oxidative pentose phosphate pathway > non-oxidative phase > transketolase (5):
- TraesCS2A03G0146300
- LOC123165497 (transketolase, chloroplastic)
- LOC123051323 (transketolase, chloroplastic)
- LOC123150036 (transketolase, chloroplastic)
- LOC123040403 (transketolase, chloroplastic-like)

Carbohydrate metabolism > oxidative pentose phosphate pathway > non-oxidative phase > transaldolase (3):
LOC123080370, LOC123063182, LOC123072083

Identifier: 3.9.2
Parent bin: Carbohydrate metabolism > oxidative pentose phosphate pathway
Child terms with annotated genes: Carbohydrate metabolism > oxidative pentose phosphate pathway > non-oxidative phase > ribose 5-phosphate isomerase (5); Carbohydrate metabolism > oxidative pentose phosphate pathway > non-oxidative phase > ribulose-phosphate 3-epimerase (3); Carbohydrate metabolism > oxidative pentose phosphate pathway > non-oxidative phase > transketolase (5); Carbohydrate metabolism > oxidative pentose phosphate pathway > non-oxidative phase > transaldolase (3)
